Lipoprotein biosynthesis (N-acyl transfer) in Ruegeria intermedia

Class: Protein modification. Proteins placed by automatic annotation (unreviewed entries).

Member: apolipoprotein N-acyltransferase (EC 2.3.1.269). Genes: lnt (SAMN05444279_10997, A0A1M4WQZ7)
  N-terminal S-1,2-diacyl-sn-glyceryl-L-cysteinyl-[lipoprotein] + a glycerophospholipid = N-acyl-S-1,2-diacyl-sn-glyceryl-L-cysteinyl-[lipoprotein] + a 2-acyl-sn-glycero-3-phospholipid + H(+) [RHEA:48228]
